Organism: Homo sapiens
Evidence: text mining, prediction, high-throughput screens or automatic expansion of pathway diagrams; not curated as such by hand

Text-mined or predicted regulation:
Transcription factors without a cited paper, each regulates transcription of [this gene product]: CEBPA, EGR1, ETS1, HNF4A [PAZAR, DoRothEA confidence D]; FOS [ENCODE-proximal, PAZAR, DoRothEA confidence D]; IRF3 [ReMap, DoRothEA confidence D]; NFYA, NFYB [ENCODE-proximal]

Target: WDCP
Identifier: Q9H6R7
Protein name: WD repeat and coiled-coil-containing protein